Coenzyme A biosynthesis in Suipraeoptans intestinalis

Class: Cofactor biosynthesis. Proteins placed by automatic annotation (unreviewed entries).

Sub-pathway: CoA from (R)-pantothenate
Step 1 of 5: pantothenate kinase (EC 2.7.1.33). Genes: coaX (FYJ34_05505, A0A6N7V0R6)
  (R)-pantothenate + ATP = (R)-4'-phosphopantothenate + ADP + H(+) [RHEA:16373]
Step 3 of 5: phosphopantothenoylcysteine decarboxylase (EC 4.1.1.36); phosphopantothenate--cysteine ligase (CTP) (EC 6.3.2.5). Genes: coaBC (FYJ34_03835, A0A6N7V2E4)
  N-[(R)-4-phosphopantothenoyl]-L-cysteine + H(+) = (R)-4'-phosphopantetheine + CO2 [RHEA:16793]
  (R)-4'-phosphopantothenate + L-cysteine + CTP = N-[(R)-4-phosphopantothenoyl]-L-cysteine + CMP + diphosphate + H(+) [RHEA:19397]
Step 4 of 5: pantetheine-phosphate adenylyltransferase (EC 2.7.7.3). Genes: coaD (FYJ34_01205, A0A6N7UZB5)
  (R)-4'-phosphopantetheine + ATP + H(+) = 3'-dephospho-CoA + diphosphate [RHEA:19801]
Step 5 of 5: dephospho-CoA kinase (EC 2.7.1.24). Genes: coaE (FYJ34_12115, A0A6N7V451)
  3'-dephospho-CoA + ATP = ADP + CoA + H(+) [RHEA:18245]
